One subsystem of EMBL GEMs Bacillus oceanisediminis 2691, a genome-scale metabolic model of Bacillus oceanisediminis 2691: 3 reactions and 2 genes.
The model file names no subsystems; reactions are grouped by the subsystem or pathway that their identifiers have in BiGG, VMH, KEGG or MetaCyc, so a group may be only a fragment of its pathway.

reaction | equation | compartment | EC | gene rule | PMID
HSDx | L-Homoserine + Nicotinamide adenine dinucleotide <-> L-Aspartate 4-semialdehyde + H+ + Nicotinamide adenine dinucleotide - reduced | cytosol | 1.1.1.3 | WP_009331550.1 | -
L-allo-Threonine Aldolase | L-Allo-threonine -> Acetaldehyde + Glycine | cytosol | 4.1.2.5 | WP_019379820.1 | -
Threonine aldolase | L-Threonine -> Acetaldehyde + Glycine | cytosol | 4.1.2.5 | WP_019379820.1 | -

Genes: WP_009331550.1, WP_019379820.1

Subsystem: Glycine, serine, alanine, and threonine metabolism